Pathway: beta-Lactam resistance - Bacillus rugosus
KEGG pathway bry01501
Organism: Bacillus rugosus (Prokaryotes > Bacteria > Bacilli > Bacillus)
The steps and any description are KEGG's general ones. This genome's genes are matched to them by orthology.
Class: Human Diseases > Drug resistance: antimicrobial

Interactions and regulation (reference wiring, genes placed by orthology)
- blaOXA inhibits beta-Lactam antibiotics.
- beta-Lactam antibiotics inhibits M0696_11020 [mrcA], M0696_05685 [pbp2A] and bmrA.
- beta-Lactam antibiotics indirectly activates oppB group (oppB, oppC, oppD, oppF, M0696_06295 [oppA]).
- oppB group indirectly activates M0696_01070 [nagZ].
- bla inhibits beta-Lactam antibiotics.

Genes
- M0696_01070: glycoside hydrolase family 3 protein [K01207; EC 3.2.1.52]
- M0696_06295: peptide ABC transporter substrate-binding protein [K15580]
- oppB (M0696_06300): oligopeptide ABC transporter permease OppB [K15581]
- oppC (M0696_06305): oligopeptide ABC transporter permease OppC [K15582]
- oppD (M0696_06310): oligopeptide ABC transporter ATP-binding protein OppD [K15583]
- oppF (M0696_06315): oligopeptide ABC transporter ATP-binding protein OppF [K10823]
- bla (M0696_10195): class A beta-lactamase [K17836; EC 3.5.2.6]
- bmrA (M0696_17630): multidrug resistance ABC transporter ATP-binding protein/permease BmrA [K18104; EC 7.6.2.2]
- M0696_11020: PBP1A family penicillin-binding protein [K05366; EC 2.4.99.28, 3.4.16.4]
- M0696_05685: PBP1A family penicillin-binding protein [K12555; EC 2.4.99.28, 3.4.16.4]
- blaOXA (M0696_01260): class D beta-lactamase [K17838; EC 3.5.2.6]
